# Ubiquitin mediated proteolysis - Babylonia areolata (ivory shell)
KEGG pathway barl04120
Organism: Babylonia areolata (ivory shell) (Eukaryotes > Animals > other Protostomes > Mollusks)
Projected from a reference pathway through KEGG orthologs, so not all of it need apply to this organism.
Only part of this genome's gene assignments is listed here.
Class: Genetic Information Processing > Folding, sorting and degradation

[Genes]
  143297524: ubiquitin-conjugating enzyme E2 R [K02207; EC 2.3.2.23]
  143296117: ubiquitin-small subunit ribosomal protein S27Ae [K02977]
  143301171: S-phase kinase-associated protein 1 [K03094]
  143284681: ubiquitin-activating enzyme E1 [K03178; EC 6.2.1.45]
  143290580: cullin 1 [K03347]
  143281054: anaphase-promoting complex subunit 1 [K03348]
  143288897: anaphase-promoting complex subunit 2 [K03349]
  143300997: anaphase-promoting complex subunit 5 [K03352]
  143289225: anaphase-promoting complex subunit 6 [K03353]
  143288472: anaphase-promoting complex subunit 7 [K03354]
  143293720: anaphase-promoting complex subunit 8 [K03355]
  143298919: anaphase-promoting complex subunit 10 [K03357]
  143297033: anaphase-promoting complex subunit 11 [K03358]
  143289029: cullin 3 [K03869]
  143279242: cullin 2 [K03870]
  143274718: elongin-B [K03873]
  143294780: F-box and leucine-rich repeat protein 1 (S-phase kinase-associated protein 2) [K03875]
  143302294: ubiquitin-conjugating enzyme E2 L3 [K04552; EC 2.3.2.23]
  143301718: ubiquitin-conjugating enzyme E2 J2-like [K04554; EC 2.3.2.23]
  143301727: ubiquitin-conjugating enzyme E2 J2-like isoform X1 [K04554; EC 2.3.2.23]
  143279866: ubiquitin-conjugating enzyme E2 G2 [K04555; EC 2.3.2.23]
  143278337: E3 ubiquitin-protein ligase parkin-like [K04556; EC 2.3.2.31]
  143283985: ubiquitin-conjugating enzyme (huntingtin interacting protein 2) [K04649; EC 2.3.2.23]
  143277392: E3 ubiquitin-protein ligase CBL [K04707; EC 2.3.2.27]
  143283397: E3 ubiquitin-protein ligase Mdm2 [K06643; EC 2.3.2.27]
  143286111: ubiquitin-conjugating enzyme E2 C [K06688; EC 2.3.2.23]
  143293356: Rho-related BTB domain-containing protein 1/2 [K07868]
  143283904: polyubiquitin-C [K08770]
  143284734: STIP1 homology and U-box containing protein 1 [K09561; EC 2.3.2.27]
  143283297: DNA damage-binding protein 2-like [K10140]
  143289459: E3 ubiquitin-protein ligase RFWD2 [K10143; EC 2.3.2.27]
  143280061: RING finger and CHY zinc finger domain-containing protein 1 [K10144; EC 2.3.2.27]
  143302210: F-box and WD-40 domain protein 8 [K10264]
  143297146: de-etiolated-1 [K10571]
  143288404: ubiquitin-conjugating enzyme E2 G1 [K10575; EC 2.3.2.23]
  143297958: ubiquitin-conjugating enzyme E2 J1 [K10578; EC 2.3.2.23]
  143286858: NEDD8-conjugating enzyme Ubc12 [K10579; EC 2.3.2.34]
  143284461: ubiquitin-conjugating enzyme E2 N [K10580; EC 2.3.2.23]
  143280826: ubiquitin-conjugating enzyme E2 S [K10583; EC 2.3.2.23]
  143290526: ubiquitin-conjugating enzyme E2 Z [K10585; EC 2.3.2.23]
  143280967: baculoviral IAP repeat-containing protein 6 (apollon) [K10586; EC 2.3.2.23]
  143283981: ubiquitin-protein ligase E3 A [K10587; EC 2.3.2.26]
  143288512: ubiquitin-protein ligase E3 B [K10588; EC 2.3.2.26]
  143295104: ubiquitin-protein ligase E3 C [K10589; EC 2.3.2.26]
  143289253: E3 ubiquitin-protein ligase TRIP12 [K10590; EC 2.3.2.26]
  143297460: E3 ubiquitin-protein ligase NEDD4 [K10591; EC 2.3.2.26]
  143284656: E3 ubiquitin-protein ligase HUWE1 [K10592; EC 2.3.2.26]
  143276878: E3 ubiquitin-protein ligase EDD1 [K10593; EC 2.3.2.26]
  143299242: E3 ubiquitin-protein ligase HERC2 [K10595; EC 2.3.2.26]
  143287630: ubiquitin conjugation factor E4 B [K10597; EC 2.3.2.27]
  143288309: peptidyl-prolyl cis-trans isomerase-like 2 [K10598; EC 5.2.1.8]
  143302249: pre-mRNA-processing factor 19 [K10599; EC 2.3.2.27]
  143295749: E3 ubiquitin-protein ligase synoviolin [K10601; EC 2.3.2.27]
  143296003: E3 ubiquitin-protein ligase FANCL [K10606; EC 2.3.2.27]
  143288194: tripartite motif-containing protein 37 [K10608; EC 2.3.2.27]
  143289050: cullin 4 [K10609]
  143286896: DNA damage-binding protein 1 [K10610]
  143283118: cullin 5 [K10612]
  143295837: ubiquitin-like 1-activating enzyme E1 A [K10684; EC 6.2.1.45]
  143300134: ubiquitin-like 1-activating enzyme E1 B [K10685; EC 6.2.1.45]
  143284629: NEDD8-activating enzyme E1 [K10686; EC 6.2.1.64]
  143295310: ubiquitin-conjugating enzyme E2 W [K10688; EC 2.3.2.23, 2.3.2.25]
  143282071: ubiquitin-activating enzyme E1-like protein 2 [K10699; EC 6.2.1.45]
  143298369: anaphase-promoting complex subunit 13 [K12456]
  143287595: ubiquitin-conjugating enzyme E2 E1-like [K20217; EC 2.3.2.23]
  143298692: anaphase-promoting complex subunit 15 [K25228]
